# GCGR
Organism: Gallus gallus

Ligands in cell-cell communication lists:
GCG (Pro-glucagon): listed by ConnectomeDB2025; inferred from the human pair; PMID 23863937, 4305077